Cytoskeleton organisation > microtubular network > microtubule dynamics > cortical microtubule organisation
Oryza sativa ssp. japonica, MapMan bin assignment (PLAZA 5.0)

Identifier: 20.1.5.4
Parent bin: Cytoskeleton organisation > microtubular network > microtubule dynamics
Child terms with annotated genes: Cytoskeleton organisation > microtubular network > microtubule dynamics > cortical microtubule organisation > Exocyst complex recruiting factor (VETH) (3); Cytoskeleton organisation > microtubular network > microtubule dynamics > cortical microtubule organisation > regulatory protein (CORD) (7); Cytoskeleton organisation > microtubular network > microtubule dynamics > cortical microtubule organisation > regulatory protein (IPGA) (1)

Cytoskeleton organisation > microtubular network > microtubule dynamics > cortical microtubule organisation > Exocyst complex recruiting factor (VETH) (3):
LOC112936920 LOC4343329 LOC4351614

Cytoskeleton organisation > microtubular network > microtubule dynamics > cortical microtubule organisation > regulatory protein (CORD) (7):
LOC4331838, LOC4343761, LOC4346193, LOC4347582, LOC4349628, LOC4351351, LOC9268327

Cytoskeleton organisation > microtubular network > microtubule dynamics > cortical microtubule organisation > regulatory protein (IPGA) (1):
LOC4339678
